# Carbon fixation pathways in prokaryotes - Muriicola soli
KEGG pathway mur00720
Organism: Muriicola soli (Prokaryotes > Bacteria > Bacteroidota > Muriicola)
Genes are placed on KEGG's reference pathway by orthology. The organism may not use every step.
Class: Metabolism > Energy metabolism

Reactions:
* Acetyl-CoA => Malonyl-CoA. ATP + Acetyl-CoA + HCO3- <=> ADP + Orthophosphate + Malonyl-CoA (R00742, EC 6.4.1.2). Catalysed by acetyl-CoA carboxylase, biotin carboxylase subunit: accC (EQY75_12575); acetyl-CoA carboxylase carboxyl transferase subunit alpha: EQY75_03460; acetyl-CoA carboxylase carboxyl transferase subunit beta: EQY75_02120; acetyl-CoA carboxylase biotin carboxyl carrier protein: accB (EQY75_12580).
* (S)-Methylmalonyl-CoA => (R)-Methylmalonyl-CoA. (R)-Methylmalonyl-CoA <=> (S)-Methylmalonyl-CoA (R02765, EC 5.1.99.1). Catalysed by methylmalonyl-CoA/ethylmalonyl-CoA epimerase: mce (EQY75_12855).
* (R)-Methylmalonyl-CoA <=> Succinyl-CoA (R00833, EC 5.4.99.2). Catalysed by methylmalonyl-CoA mutase: EQY75_08500, EQY75_08505.
* Succinate <=> Fumarate. Quinone + Succinate <=> Hydroquinone + Fumarate (R02164, EC 1.3.5.1). Catalysed by succinate dehydrogenase flavoprotein subunit: EQY75_05405, EQY75_13500; succinate dehydrogenase iron-sulfur subunit: EQY75_05400, EQY75_13495; succinate dehydrogenase cytochrome b subunit: EQY75_13505.
* Fumarate <=> (S)-Malate. (S)-Malate <=> Fumarate + H2O (R01082, EC 4.2.1.2). Catalysed by fumarate hydratase, class II: fumC (EQY75_06995).
* Acetoacetyl-CoA => Acetyl-CoA. 2 Acetyl-CoA <=> CoA + Acetoacetyl-CoA (R00238, EC 2.3.1.9). Catalysed by acetyl-CoA C-acetyltransferase: EQY75_04185.
* Oxaloacetate => (S)-Malate. (S)-Malate + NAD+ <=> Oxaloacetate + NADH + H+ (R00342, EC 1.1.1.37). Catalysed by malate dehydrogenase: mdh (EQY75_09650).
* Succinate => Succinyl-CoA. ATP + Succinate + CoA <=> ADP + Orthophosphate + Succinyl-CoA (R00405, EC 6.2.1.5). Catalysed by succinyl-CoA synthetase alpha subunit: sucD (EQY75_06580).
* 2-Oxoglutarate => Isocitrate. Isocitrate + NADP+ <=> 2-Oxoglutarate + CO2 + NADPH + H+ (R00267, EC 1.1.1.42). Catalysed by isocitrate dehydrogenase: EQY75_03520, EQY75_11655.
* Isocitrate => cis-Aconitate. Isocitrate <=> cis-Aconitate + H2O (R01900, EC 4.2.1.3). Catalysed by aconitate hydratase A / 2-methylisocitrate dehydratase: EQY75_03110.
* cis-Aconitate => Citrate. Citrate <=> cis-Aconitate + H2O (R01325, EC 4.2.1.3). Catalysed by aconitate hydratase A / 2-methylisocitrate dehydratase: EQY75_03110.
* Formate + Tetrahydrofolate => 10-Formyltetrahydrofolate. Tetrahydrofolate + Formate + ATP <=> ADP + Orthophosphate + 10-Formyltetrahydrofolate (R00943, EC 6.3.4.3). Catalysed by formate--tetrahydrofolate ligase: EQY75_01830.
* 10-Formyltetrahydrofolate => 5,10-Methenyltetrahydrofolate. 5,10-Methenyltetrahydrofolate + H2O <=> 10-Formyltetrahydrofolate + H+ (R01655, EC 3.5.4.9). Catalysed by methylenetetrahydrofolate dehydrogenase (NADP+) / methenyltetrahydrofolate cyclohydrolase: folD (EQY75_09955).
* 5,10-Methenyltetrahydrofolate => 5,10-Methylenetetrahydrofolate. 5,10-Methylenetetrahydrofolate + NADP+ <=> 5,10-Methenyltetrahydrofolate + NADPH (R01220, EC 1.5.1.5). Catalysed by methylenetetrahydrofolate dehydrogenase (NADP+) / methenyltetrahydrofolate cyclohydrolase: folD.
* 5,10-Methylenetetrahydrofolate => 5-Methyltetrahydrofolate. 5-Methyltetrahydrofolate + NAD+ <=> 5,10-Methylenetetrahydrofolate + NADH + H+ (R07168, EC 1.5.1.54). Catalysed by methylenetetrahydrofolate reductase (NADH): metF (EQY75_01765).
* Acetate => Acetyl-CoA. ATP + Acetate + CoA <=> AMP + Diphosphate + Acetyl-CoA (R00235, EC 6.2.1.1). Catalysed by acetyl-CoA synthetase: acs (EQY75_10790).
